A KEGG organism pathway
Organism: Hymenobacter qilianensis (Prokaryotes > Bacteria > Bacteroidota > Hymenobacter)
Derived from the reference map by orthology, which does not show that the pathway is active here.

[Reactions]
* 1-Acyl-sn-glycerol 3-phosphate => Phosphatidate. Phosphatidate + CoA <=> 1-Acyl-sn-glycerol 3-phosphate + Acyl-CoA (R02241, EC 2.3.1.51). Catalysed by 1-acyl-sn-glycerol-3-phosphate acyltransferase: H9L05_11940.
* Acyl phosphate + sn-Glycerol 3-phosphate => 1-Acyl-sn-glycerol 3-phosphate. Acyl phosphate + sn-Glycerol 3-phosphate <=> 1-Acyl-sn-glycerol 3-phosphate + Orthophosphate (R12241, EC 2.3.1.275). Catalysed by acyl phosphate:glycerol-3-phosphate acyltransferase: plsY (H9L05_04520).
* 1,2-Diacyl-sn-glycerol => 3-D-Glucosyl-1,2-diacylglycerol. UDP-glucose + 1,2-Diacyl-sn-glycerol <=> UDP + 3-D-Glucosyl-1,2-diacylglycerol (R02689, EC 2.4.1.336). Catalysed by 1,2-diacylglycerol 3-beta-glucosyltransferase: H9L05_00190, H9L05_06530.
* D-Glyceraldehyde <=> D-Glycerate. D-Glyceraldehyde + NAD+ + H2O <=> D-Glycerate + NADH + H+ (R01752, EC 1.2.1.3). Catalysed by aldehyde dehydrogenase (NAD+): H9L05_08935.
* Glycerol <=> D-Glyceraldehyde. Glycerol + NADP+ <=> D-Glyceraldehyde + NADPH + H+ (R01041, EC 1.1.1.2). Catalysed by alcohol dehydrogenase (NADP+): H9L05_00510, H9L05_03520.
* Acyl-[acyl-carrier protein] => Acyl phosphate. Acyl-[acyl-carrier protein] + Orthophosphate <=> Acyl phosphate + Acyl-carrier protein (R12240, EC 2.3.1.274). Catalysed by phosphate acyltransferase: plsX (H9L05_19370).

This pathway is Glycerolipid metabolism - Hymenobacter qilianensis.
KEGG pathway hqi00561
Class: Metabolism > Lipid metabolism
